RNASE10
Organism: Homo sapiens
Evidence: text mining, prediction, high-throughput screens or automatic expansion of pathway diagrams; not curated as such by hand
Identifier: Q5GAN6
Protein name: Inactive ribonuclease-like protein 10

Text-mined or predicted regulation:
1. Transcription factors without a cited paper, each regulates transcription of RNASE10: CTCF, E2F1, FOXA1, GATA2, TFAP2C [PAZAR, DoRothEA confidence D]; GATA3 [HOCOMOCO, PAZAR, DoRothEA confidence C]; RUNX1 [HOCOMOCO, JASPAR, PAZAR, DoRothEA confidence C]

Intercellular roles and location: ecm, secreted, secreted enzyme